Succinyl-CoA degradation in Aaosphaeria arxii CBS 175.79

Class: Ketone metabolism. Proteins placed by automatic annotation (unreviewed entries).

Sub-pathway: acetoacetyl-CoA from succinyl-CoA
Step 1 of 1: 3-oxoacid CoA-transferase (EC 2.8.3.5). Genes: BU24DRAFT_496277 (A0A6A5XE55), BU24DRAFT_465601 (A0A6A5XGV9)
  a 3-oxo acid + succinyl-CoA = a 3-oxoacyl-CoA + succinate [RHEA:24564]
